One subsystem of Gemmobacter-aquarius (paromita98/RECONSTRUCTION-OF-GENOME-SCALE-METABOLIC-MODEL), a genome-scale metabolic model of Paragemmobacter aquarius: 24 reactions and 12 genes.

1. (S)-malate:NAD+ oxidoreductase, EC 1.1.1.37
   NAD + L-Malate <=> H+ + NADH + Oxaloacetate  (cytosol)
   Genes: NZ_CP028918_1_2715142_2716008
   KEGG R00342; MetaNetX MNXR101439

2. (3S)-citryl-CoA oxaloacetate-lyase (acetyl-CoA-forming), EC 4.1.3.34
   (3S)-Citryl-CoA <=> H+ + Acetyl-CoA + Oxaloacetate  (cytosol)
   KEGG R00354; MetaNetX MNXR106488

3. pyruvate ferredoxin oxidoreductase, EC 1.2.7.1, 1.2.7.2
   H+ + CO2 + Acetyl-CoA + 2 Reducedferredoxin <=> Pyruvate + CoA + 2 Oxidizedferredoxin  (cytosol)

4. PDH2, EC 1.2.7.1, 1.2.7.2
   2 H+ + Pyruvate + CoA + FMN => CO2 + Acetyl-CoA + FMNH2  (cytosol)

5. 2-oxobutanoate:ferredoxin 2-oxidoreductase (CoA-propionylating), EC 1.2.7.1, 1.2.7.2
   CoA + 2-Oxobutyrate + 2 Oxidizedferredoxin => H+ + CO2 + Propionyl-CoA + 2 Reducedferredoxin  (cytosol)

6. 2-oxoglutarate synthase, EC 1.2.7.3, 1.2.7.9
   H+ + CO2 + Succinyl-CoA + 2 Reducedferredoxin <=> 2-Oxoglutarate + CoA + 2 Oxidizedferredoxin  (cytosol)

7. rxn11735, EC 6.4.1.7
   ATP + 2-Oxoglutarate + H2CO3 => Phosphate + H+ + ADP + Oxalosuccinate  (cytosol)
   Genes: NZ_CP028918_1_1050030_1052030 or NZ_CP028918_1_2116028_2117353 or NZ_CP028918_1_889833_886393
   KEGG R08201; MetaNetX MNXR111772

8. (S)-malate hydro-lyase (fumarate-forming), EC 4.2.1.2
   L-Malate <=> H2O + Fumarate  (cytosol)
   Genes: NZ_CP028918_1_2397657_2399033
   KEGG R01082; MetaNetX MNXR99705

9. fumarate reductase, EC 1.3.5.1
   Fumarate + Menaquinol 8 => Succinate + Menaquinone 8  (cytosol)
   Genes: NZ_CP028918_1_2706923_2706237

10. Succinate:CoA ligase (ADP-forming), EC 6.2.1.5
   ATP + CoA + Succinate <=> Phosphate + ADP + Succinyl-CoA  (cytosol)
   Genes: (NZ_CP028918_1_2717133_2718323 or NZ_CP028918_1_3345120_3346265) and (NZ_CP028918_1_2719524_2720243 or NZ_CP028918_1_299156_299824 or NZ_CP028918_1_3346304_3347182)
   KEGG R00405; MetaNetX MNXR104635

11. fumarate reductase complex (i.e. FRD, involved in anaerobic respiration, repressed in aerobic respiration), EC 1.3.5.1
   Succinate + Ubiquinone-8 => Fumarate + Ubiquinol-8  (cytosol)
   Genes: NZ_CP028918_1_2706923_2706237 or NZ_CP028918_1_2709538_2707760

12. fumarate reductase, EC 1.3.5.1
   Fumarate + 2-Demethylmenaquinol 8 => Succinate + 2-Demethylmenaquinone 8  (cytosol)
   Genes: NZ_CP028918_1_2706923_2706237

13. Succinic dehydrogenase, EC 1.3.5.1
   Succinate + Ubiquinone-6 => Fumarate + Ubiquinol-6  (cytosol)
   Genes: NZ_CP028918_1_2706923_2706237 or NZ_CP028918_1_2709538_2707760

14. succinate dehydrogenase (menaquinol 7:0 proton), EC 1.3.5.1
   Fumarate [cytosol] + mql7 [extracellular space] <=> Succinate [cytosol] + Menaquinone 7 [extracellular space]
   Genes: NZ_CP028918_1_2706923_2706237

15. succinate dehydrogenase (methylmenaquinol 7: 0proton), EC 1.3.5.1
   Fumarate [cytosol] + methymenaquinol 7 [extracellular space] => Succinate [cytosol] + methylmenaquinone 7 [extracellular space]
   Genes: NZ_CP028918_1_2706923_2706237

16. Citrate:CoA ligase (ADP-forming), EC 6.2.1.18
   H+ + ATP + CoA + Citrate => Phosphate + ADP + (3S)-Citryl-CoA  (cytosol)
   KEGG R01322; MetaNetX MNXR106924

17. citrate hydroxymutase, EC 4.2.1.3, 4.2.1.4
   Citrate <=> Isocitrate  (cytosol)
   KEGG R01324; MetaNetX MNXR95384

18. isocitrate hydro-lyase (cis-aconitate-forming), EC 4.2.1.3, 4.2.1.4
   Isocitrate <=> H2O + cis-Aconitate  (cytosol)
   KEGG R01900; MetaNetX MNXR95387

19. citrate hydro-lyase (cis-aconitate-forming), EC 4.2.1.3, 4.2.1.4
   Citrate <=> H2O + cis-Aconitate  (cytosol)
   KEGG R01325; MetaNetX MNXR95386

20. isocitrate hydro-lyase (cis-aconitate-forming), EC 4.2.1.3, 4.2.1.4
   D-threo-Isocitric acid <=> H2O + cis-Aconitate  (cytosol)

21. isocitrate hydro-lyase (cis-aconitate-forming), EC 4.2.1.3, 4.2.1.4
   D-erythro-Isocitric acid <=> H2O + cis-Aconitate  (cytosol)

22. Itaconate:CoA ligase (ADP-forming), EC 6.2.1.5
   H+ + ATP + CoA + Itaconate <=> Phosphate + ADP + Itaconyl-CoA  (cytosol)
   Genes: (NZ_CP028918_1_2717133_2718323 or NZ_CP028918_1_3345120_3346265) and (NZ_CP028918_1_2719524_2720243 or NZ_CP028918_1_299156_299824 or NZ_CP028918_1_3346304_3347182)
   KEGG R02404; MetaNetX MNXR100884

23. citrate hydroxymutase, EC 4.2.1.3, 4.2.1.4
   Citrate <=> D-threo-Isocitric acid  (cytosol)

24. citrate hydroxymutase, EC 4.2.1.3, 4.2.1.4
   Citrate <=> D-erythro-Isocitric acid  (cytosol)

Genes: NZ_CP028918_1_2715142_2716008, NZ_CP028918_1_2717133_2718323, NZ_CP028918_1_3345120_3346265, NZ_CP028918_1_2719524_2720243, NZ_CP028918_1_299156_299824, NZ_CP028918_1_3346304_3347182, NZ_CP028918_1_2397657_2399033, NZ_CP028918_1_2706923_2706237, NZ_CP028918_1_2709538_2707760, NZ_CP028918_1_1050030_1052030, NZ_CP028918_1_2116028_2117353, NZ_CP028918_1_889833_886393

Subsystem: reductive TCA cycle II